Response to heavy metals

Organism: Malus domestica
Source: Plant Reactome R-MDO-9618278; GO: response to abiotic stimulus (GO:0009628)

Inferred computationally, by protein orthology, from the curated rice pathway; names of forms and residue numbers follow that pathway's proteins.

Parent pathway: Responses to stimuli: abiotic stimuli and stresses
Child pathways:
- Arsenic uptake and detoxification
- Response to Aluminum stress

Genes (sub-pathways included) (28): LOC103404445, LOC103407045, LOC103408333, LOC103408362, LOC103413701, LOC103420532, LOC103424427, LOC103427215, LOC103427283, LOC103441956, LOC103445480, LOC103446286, LOC103447881, LOC103450053, LOC103452859, MD02G0106700, MD02G0111000, MD02G0259900, MD05G0084000, MD05G0231900, MD07G0008200, MD09G0046000, MD09G0117400, MD10G0090100, MD10G0213700, MD11G0155200, MD14G0137500, MD17G0036600